Pathway: Base excision repair - Limosilactobacillus oris
KEGG pathway lor03410
Organism: Limosilactobacillus oris (Prokaryotes > Bacteria > Bacilli > Limosilactobacillus)
The steps and any description are KEGG's general ones. This genome's genes are matched to them by orthology.
Class: Genetic Information Processing > Replication and repair

Genes:
AYI71_00815: endonuclease III [K10773; EC 3.2.2.-, 4.2.99.18]
AYI71_07305: uracil-DNA glycosylase [K03648; EC 3.2.2.27]
AYI71_05000: 3-methyladenine DNA glycosylase [K03652; EC 3.2.2.21]
AYI71_09630: 3-methyladenine DNA glycosylase [K03652; EC 3.2.2.21]
AYI71_12330: DNA-formamidopyrimidine glycosylase [K10563; EC 3.2.2.23, 4.2.99.18]
AYI71_12100: 3-methyladenine DNA glycosylase [K01246; EC 3.2.2.20]
AYI71_02590: uracil-DNA glycosylase [K21929; EC 3.2.2.27]
AYI71_10900: uracil-DNA glycosylase [K21929; EC 3.2.2.27]
AYI71_01275: exodeoxyribonuclease [K01142; EC 3.1.11.2]
AYI71_08530: exodeoxyribonuclease [K01142; EC 3.1.11.2]
AYI71_12325: DNA polymerase I [K02335; EC 2.7.7.7]
AYI71_05795: single-stranded-DNA-specific exonuclease RecJ [K07462; EC 3.1.-.-]
ligA (AYI71_03790): DNA ligase (NAD(+)) LigA [K01972; EC 6.5.1.2]
ligA (AYI71_11410): DNA ligase (NAD(+)) LigA [K01972; EC 6.5.1.2]
